Organism: Hyphomicrobium MC1, genome GCF_000253295.1 (Alphaproteobacteria); 12 of 12 orthologous groups of one pathway present.

- ModA, ABC-type molybdate transport system, periplasmic component (COG0725): HYPMC_RS10060 (WP_013947806.1, 324 aa), HYPMC_RS17570 (WP_244421062.1, 250 aa)
- ModB, ABC-type molybdate transport system, permease component (COG4149): HYPMC_RS17565 (WP_013949404.1, 232 aa)
- ModC, ABC-type molybdate transport system, ATPase component (COG4148): HYPMC_RS17560 (WP_013949403.1, 228 aa)
- MoaA, GTP 3',8-cyclase MoaA (COG2896; EC 4.1.99.22): HYPMC_RS18770 (WP_013949658.1, 341 aa)
  GTP + AH2 + S-adenosyl-L-methionine = (8S)-3',8-cyclo-7,8-dihydroguanosine 5'-triphosphate + 5'-deoxyadenosine + L-methionine + A + H(+)
- MoaC, Molybdenum cofactor biosynthesis enzyme MoaC (COG0315; EC 4.6.1.17): HYPMC_RS07295 (WP_013947223.1, 164 aa)
  (8S)-3',8-cyclo-7,8-dihydroguanosine 5'-triphosphate = cyclic pyranopterin phosphate + diphosphate
- MoaE, Molybdopterin synthase catalytic subunit MoaE (COG0314; EC 2.8.1.12): HYPMC_RS13895 (WP_013948609.1, 154 aa)
  2 [molybdopterin-synthase sulfur-carrier protein]-C-terminal-Gly-aminoethanethioate + cyclic pyranopterin phosphate + H2O = molybdopterin + 2 [molybdopterin-synthase sulfur-carrier protein]-C-terminal Gly-Gly + 2 H(+)
- MoaD, Molybdopterin synthase sulfur carrier subunit MoaD (COG1977; EC 2.8.1.12): HYPMC_RS13890 (WP_024276209.1, 83 aa)
  2 [molybdopterin-synthase sulfur-carrier protein]-C-terminal-Gly-aminoethanethioate + cyclic pyranopterin phosphate + H2O = molybdopterin + 2 [molybdopterin-synthase sulfur-carrier protein]-C-terminal Gly-Gly + 2 H(+)
- MobA, Molybdopterin-guanine dinucleotide biosynthesis protein A (COG0746; EC 2.7.7.77): HYPMC_RS18760 (WP_013949656.1, 210 aa)
  Mo-molybdopterin + GTP + H(+) = Mo-molybdopterin guanine dinucleotide + diphosphate
- MobB, Molybdopterin-guanine dinucleotide biosynthesis adapter protein (COG1763): HYPMC_RS18765 (WP_013949657.1, 186 aa)
- ThiF, Molybdopterin biosynthesis adenylyltransferase (COG0476; EC 2.7.7.80): HYPMC_RS21955 (WP_013950347.1, 278 aa)
  [molybdopterin-synthase sulfur-carrier protein]-C-terminal Gly-Gly + ATP + H(+) = [molybdopterin-synthase sulfur-carrier protein]-C-terminal Gly-Gly-AMP + diphosphate
- MoeA, Molybdopterin Mo-transferase (COG0303; EC 2.10.1.1): HYPMC_RS07290 (WP_013947222.1, 403 aa)
  adenylyl-molybdopterin + molybdate = Mo-molybdopterin + AMP + H(+)
- MoaB, Molybdopterin adenylyltransferase MoaB/MogA (COG0521; EC 2.7.7.75): HYPMC_RS19215 (WP_013949749.1, 180 aa)
  molybdopterin + ATP + H(+) = adenylyl-molybdopterin + diphosphate

Pathway or system: Molybdopterin biosynthesis.
